# Starch and sucrose metabolism - Microbacterium oleivorans
KEGG pathway moo00500
Organism: Microbacterium oleivorans (Prokaryotes > Bacteria > Actinomycetota > Microbacterium)
Projected from a reference pathway through KEGG orthologs, so not all of it need apply to this organism.
Class: Metabolism > Carbohydrate metabolism

## Glycogen biosynthesis, glucose-1P => glycogen/starch (module M00854, complete in this genome)
1. D-Glucose 1-phosphate => UDP-glucose. UTP + D-Glucose 1-phosphate <=> Diphosphate + UDP-glucose (R00289, EC 2.7.7.9). Catalysed by UTP--glucose-1-phosphate uridylyltransferase: gtaB (BWL13_01938).
2. UDP-glucose => Amylose. UDP-glucose + Amylose <=> UDP + Amylose (R00292, EC 2.4.1.11). Catalysed by glycogen synthase: BWL13_00325.
3. From the substrate of step 1: D-Glucose 1-phosphate => ADP-glucose. ATP + D-Glucose 1-phosphate <=> Diphosphate + ADP-glucose (R00948, EC 2.7.7.27). Catalysed by glucose-1-phosphate adenylyltransferase: glgC (BWL13_01126).
4. ADP-glucose => Amylose. Reaction R02421. No gene is listed for this step.
5. Amylose <=> Starch (R02110, EC 2.4.1.18). Catalysed by 1,4-alpha-glucan branching enzyme: glgB (BWL13_01507).

## Trehalose biosynthesis, D-glucose-1P => trehalose (module M00565, partly present)
1. D-Glucose 1-phosphate => ADP-glucose. Reaction R00948 (glgC), as in step 3 of module M00854.
2. ADP-glucose => Amylose. Reaction R02421. No gene is listed for this step.
3. Amylose => Starch. Reaction R02110 (glgB), as in step 5 of module M00854.
4. Starch => Maltodextrin. Starch + n H2O <=> (n+1) Maltodextrin (R11261, EC 3.2.1.68). Catalysed by isoamylase: glgX_1 (BWL13_00374).
5. Maltodextrin <=> 1-alpha-D-[(1->4)-alpha-D-Glucosyl](n-1)-alpha-D-glucopyranoside (R01824, EC 5.4.99.15). Catalysed by (1->4)-alpha-D-glucan 1-alpha-D-glucosylmutase: treY (BWL13_00375).
6. 1-alpha-D-[(1->4)-alpha-D-Glucosyl](n-1)-alpha-D-glucopyranoside => alpha,alpha-Trehalose. 1-alpha-D-[(1->4)-alpha-D-Glucosyl](n-1)-alpha-D-glucopyranoside + H2O <=> alpha,alpha-Trehalose + Maltodextrin (R11256, EC 3.2.1.141). Catalysed by maltooligosyltrehalose trehalohydrolase: treZ (BWL13_00376).

## Glycogen degradation, glycogen => glucose-6P (module M00855, partly present)
1. Starch => D-Glucose 1-phosphate. Starch + Orthophosphate <=> Amylose + D-Glucose 1-phosphate (R02111, EC 2.4.1.1). Catalysed by glycogen phosphorylase: malP (BWL13_01017); glycogen debranching enzyme: glgX_2 (BWL13_01505).
2. D-Glucose 1-phosphate <=> D-Glucose 6-phosphate (R08639, EC 5.4.2.2). Catalysed by phosphoglucomutase: pgm (BWL13_00413).

## Further reactions
D-Glucose => D-Glucose 6-phosphate. ATP + D-Glucose <=> ADP + D-Glucose 6-phosphate (R00299, EC 2.7.1.2). Catalysed by glucokinase: glkA_1 (BWL13_01031), glkA_3 (BWL13_02316).
alpha,alpha-Trehalose => D-Glucose + beta-D-Glucose 1-phosphate. alpha,alpha-Trehalose + Orthophosphate <=> D-Glucose + beta-D-Glucose 1-phosphate (R02727, EC 2.4.1.64). Catalysed by alpha,alpha-trehalose phosphorylase: treP (BWL13_00756).
D-Glucose 6-phosphate <=> D-Fructose 6-phosphate (R00771, EC 5.3.1.9). Catalysed by glucose-6-phosphate isomerase: pgi (BWL13_00527).
UDP-glucose + D-Glucose 6-phosphate => alpha,alpha'-Trehalose 6-phosphate. UDP-glucose + alpha-D-Glucose 6-phosphate <=> UDP + alpha,alpha'-Trehalose 6-phosphate (R02737, EC 2.4.1.15). Catalysed by trehalose 6-phosphate synthase: otsA (BWL13_01589).
alpha,alpha'-Trehalose 6-phosphate => alpha,alpha-Trehalose. alpha,alpha'-Trehalose 6-phosphate + H2O <=> alpha,alpha-Trehalose + Orthophosphate (R02778, EC 3.1.3.12). Catalysed by trehalose 6-phosphate phosphatase: otsB (BWL13_01588).
D-Glucose 1-phosphate + ADP-glucose => alpha-Maltose 1-phosphate. ADP-glucose + D-Glucose 1-phosphate <=> ADP + alpha-Maltose 1-phosphate (R11530, EC 2.4.1.342). Catalysed by alpha-maltose-1-phosphate synthase: glgM (BWL13_01127).
alpha-Maltose 1-phosphate => Amylose. alpha-Maltose 1-phosphate + Amylose(n) <=> Orthophosphate + Amylose(n+2) (R09994, EC 2.4.99.16). Catalysed by starch synthase (maltosyl-transferring): glgE1 (BWL13_01506).
Cellobiose => D-Glucose. Cellobiose + H2O <=> 2 D-Glucose (R00306, EC 3.2.1.21). Catalysed by beta-glucosidase: xyl3A (BWL13_00366), apy (BWL13_00399), BWL13_00807; beta-glucosidase: bglB (BWL13_00118).
Cellobiose => 6-Phospho-beta-D-glucosyl-(1,4)-D-glucose. Protein N(pi)-phospho-L-histidine + Cellobiose <=> Protein histidine + 6-Phospho-beta-D-glucosyl-(1,4)-D-glucose (R11172, EC 2.7.1.205). Catalysed by cellobiose PTS system EIIB component: celA (BWL13_02226).
6-Phospho-beta-D-glucosyl-(1,4)-D-glucose => D-Glucose 6-phosphate + D-Glucose. 6-Phospho-beta-D-glucosyl-(1,4)-D-glucose + H2O <=> D-Glucose + D-Glucose 6-phosphate (R00839, EC 3.2.1.86). Catalysed by 6-phospho-beta-glucosidase: bglH (BWL13_02569).
Cellulose => Cellodextrin. Cellulose + H2O <=> Cellulose + Cellodextrin (R11307, EC 3.2.1.4). Catalysed by endoglucanase: BWL13_02425, cenA (BWL13_02469).
Cellodextrin => Cellobiose + D-Glucose. Cellodextrin + (n-2) H2O <=> (n-2) D-Glucose + Cellobiose (R02887, EC 3.2.1.21). Catalysed by beta-glucosidase: xyl3A, apy, BWL13_00807; beta-glucosidase: bglB.
Cellodextrin <=> Cellobiose (R11308, EC 3.2.1.4). Catalysed by endoglucanase: BWL13_02425, cenA.
Maltose => D-Glucose. Maltose + H2O <=> 2 D-Glucose (R00028, EC 3.2.1.20). Catalysed by alpha-glucosidase: malL_1 (BWL13_00109), malL_2 (BWL13_02856).
Maltose => alpha-Maltose 1-phosphate. ATP + Maltose <=> ADP + alpha-Maltose 1-phosphate (R09945, EC 2.7.1.175). Catalysed by maltokinase: mak1 (BWL13_00310).
Sucrose => D-Glucose + D-Fructose. Sucrose + H2O <=> D-Fructose + D-Glucose (R00801, EC 3.2.1.20, 3.2.1.26). Catalysed by alpha-glucosidase: malL_1, malL_2; beta-fructofuranosidase: sacA (BWL13_00446).
D-Fructose => D-Fructose 6-phosphate. ATP + D-Fructose <=> ADP + D-Fructose 6-phosphate (R00760, EC 2.7.1.4). Catalysed by fructokinase: scrK_1 (BWL13_01995), scrK_2 (BWL13_02476).
Sucrose 6-phosphate => D-Fructose + D-Glucose 6-phosphate. Sucrose 6-phosphate + H2O <=> D-Fructose + D-Glucose 6-phosphate (R03921, EC 3.2.1.26). Catalysed by beta-fructofuranosidase: sacA.
Sucrose => D-Fructose + Amylose. Sucrose + Amylose <=> D-Fructose + Amylose (R01823, EC 2.4.1.4). Catalysed by amylosucrase: ams_1 (BWL13_00080), ams_2 (BWL13_00499).
beta-D-Glucoside => D-Glucose. beta-D-Glucoside + H2O <=> D-Glucose + ROH (R03527, EC 3.2.1.21). Catalysed by beta-glucosidase: xyl3A, apy, BWL13_00807; beta-glucosidase: bglB.

## Modules complete in this genome
Glycogen biosynthesis, glucose-1P => glycogen/starch (M00854)
